Organism: Bos mutus. Proteins placed by automatic annotation (unreviewed entries).

Sub-pathway: N-acetyl-alpha-D-glucosamine 1-phosphate from alpha-D-glucosamine 6-phosphate (route I)
Step 1 of 2: glucosamine-phosphate N-acetyltransferase (EC 2.3.1.4). Genes: E5288_WYG004571 (A0A6B0RNQ6)
  D-glucosamine 6-phosphate + acetyl-CoA = N-acetyl-D-glucosamine 6-phosphate + CoA + H(+) [RHEA:10292]
Step 2 of 2: phosphoacetylglucosamine mutase (EC 5.4.2.3). Genes: E5288_WYG006171 (A0A6B0QXQ1)
  N-acetyl-alpha-D-glucosamine 1-phosphate = N-acetyl-D-glucosamine 6-phosphate [RHEA:23804]

Sub-pathway: alpha-D-glucosamine 6-phosphate from D-fructose 6-phosphate
Step 1 of 1: glucosamine-6-phosphate deaminase (EC 3.5.99.6). Genes: E5288_WYG005486 (A0A6B0RN17), E5288_WYG014796 (A0A6B0S2W4)
  alpha-D-glucosamine 6-phosphate + H2O = beta-D-fructose 6-phosphate + NH4(+) [RHEA:12172]
Step 1 of 1: glutamine--fructose-6-phosphate transaminase (isomerizing) (EC 2.6.1.16). Genes: E5288_WYG017535 (A0A6B0RTH9)
  D-fructose 6-phosphate + L-glutamine = D-glucosamine 6-phosphate + L-glutamate [RHEA:13237]

Pathway: UDP-N-acetyl-alpha-D-glucosamine biosynthesis (nucleotide-sugar biosynthesis) in Bos mutus.
